MapMan bin: Solute transport > carrier-mediated transport > APC superfamily > NCS-1 family
Species: Allium sativum
Database: MapMan bin assignment (PLAZA 5.0)
Identifier: 24.2.3.2
Parent bin: Solute transport > carrier-mediated transport > APC superfamily
Child terms with annotated genes: Solute transport > carrier-mediated transport > APC superfamily > NCS-1 family > nucleobase cation transporter (PLUTO) (2)

Solute transport > carrier-mediated transport > APC superfamily > NCS-1 family > nucleobase cation transporter (PLUTO) (2):
Asa7G04479, Asa7G04480
